CDP-diacylglycerol biosynthesis in Mycobacterium europaeum

Class: Phospholipid metabolism. Proteins placed by automatic annotation (unreviewed entries).

Sub-pathway: CDP-diacylglycerol from sn-glycerol 3-phosphate
Step 3 of 3: phosphatidate cytidylyltransferase (EC 2.7.7.41). Genes: cdsA (BN000_05196, A0A0U1DRB6)
  a 1,2-diacyl-sn-glycero-3-phosphate + CTP + H(+) = a CDP-1,2-diacyl-sn-glycerol + diphosphate [RHEA:16229]
